Menaquinone biosynthesis in Gemmata obscuriglobus

Class: Quinol/quinone metabolism. Proteins placed by automatic annotation (unreviewed entries).

Sub-pathway: menaquinol from 1,4-dihydroxy-2-naphthoate
Step 2 of 2: demethylmenaquinone methyltransferase (EC 2.1.1.163). Genes: menG (C1280_06465, A0A2Z3H8W5)
  a 2-demethylmenaquinol + S-adenosyl-L-methionine = a menaquinol + S-adenosyl-L-homocysteine + H(+) [RHEA:42640]

Not placed at a step:
Member: aminodeoxyfutalosine synthase (EC 2.5.1.120). Genes: mqnE (C1280_34545, A0A2Z3HJI9)
  3-[(1-carboxyvinyl)-oxy]benzoate + S-adenosyl-L-methionine + H2O = 6-amino-6-deoxyfutalosine + hydrogencarbonate + L-methionine + H(+) [RHEA:33075]
Member: cyclic dehypoxanthinyl futalosine synthase (EC 1.21.98.1). Genes: mqnC (C1280_28735, A0A2Z3HAA6)
  dehypoxanthine futalosine + S-adenosyl-L-methionine = cyclic dehypoxanthinylfutalosinate + 5'-deoxyadenosine + L-methionine + H(+) [RHEA:33083]
Member: 5,8-dihydroxy-2-naphthoate synthase (EC 4.1.99.29). Genes: mqnD (C1280_25540, A0A2Z3HAR4)
  cyclic dehypoxanthinylfutalosinate = 1,4-dihydroxy-6-naphthoate + dihydroxyacetone [RHEA:33087]
Member: chorismate dehydratase (EC 4.2.1.151). Genes: mqnA (C1280_28740, A0A2Z3HAM7)
  chorismate = 3-[(1-carboxyvinyl)-oxy]benzoate + H2O [RHEA:40051]
